Butanoate metabolism in Alteribacillus bidgolensis P4B CCM 7963 CECT 7998 DSM 25260 IBRC M 10614 KCTC 13821
Subsystem of EMBL GEMs Alteribacillus bidgolensis P4B CCM 7963 CECT 7998 DSM 25260 IBRC M 10614 KCTC 13821, a genome-scale metabolic model of Alteribacillus bidgolensis P4B CCM 7963 CECT 7998 DSM 25260 IBRC M 10614 KCTC 13821. It holds 5 reactions and 5 genes.
The model file names no subsystems; reactions are grouped by the subsystem or pathway that their identifiers have in BiGG, VMH, KEGG or MetaCyc, so a group may be only a fragment of its pathway.

reaction | equation | compartment | EC | gene rule | PMID
4-hydroxybutanoyl-CoA dehydratase | 4-Hydroxybutanoyl-CoA → H2O + Vinylacetyl-CoA | cytosol | - | WP_091584473.1 | -
R R  butanediol dehydrogenase | NAD+ + R R 2 3 Butanediol ⇌ H+ + NADH + R Acetoin | cytosol | 1.1.1.4 | WP_091587388.1 or WP_091587407.1 | -
Butyrate kinase | ATP + Butyrate (n-C4:0) → ADP + Butanoyl phosphate | cytosol | 2.7.2.7 | - | -
Phosphate butyryltransferase | Butanoyl-CoA + Phosphate ⇌ CoA + Butanoyl phosphate | cytosol | 2.3.1.19 | WP_091586443.1 | -
HCO3 equilibration reaction | CO2 + H2O ⇌ H+ + Bicarbonate | cytosol | 4.2.1.1 | WP_091581564.1 (can also be spontaneous) | -